# Cysltr1
Organism: Mus musculus (translated from human by orthology)
Identifier: Q99JA4
Protein name: Cysteinyl leukotriene receptor 1

Regulation collected from pathway and interaction resources:
- Prkca acts on Cysltr1 [PhosphoSite; PMID 22230957]
- Signalling regulators without a cited paper, each activates Cysltr1: Edn1, Ednra [Wang]
- Foxp3 (Forkhead box protein P3) regulates transcription of Cysltr1 [HTRIdb; PMID 20554955]
- Phosphorylation at Ser313 by Prkca [PhosphoSite]
- Phosphorylation at Ser330 by Prkca [PhosphoSite]
- Phosphorylation at Ser331 by Prkca [PhosphoSite]
- Binding partners, no direction known: Cysltr2 [HINT, Lit-BM-17; PMID 17693579, 21203429]